Chorismate biosynthesis in Vagococcus lutrae LBD1

Class: Metabolic intermediate biosynthesis. Proteins placed by automatic annotation (unreviewed entries).

Sub-pathway: chorismate from D-erythrose 4-phosphate and phosphoenolpyruvate
Step 2 of 7: 3-dehydroquinate synthase (EC 4.2.3.4). Genes: aroB (T233_00402, V6Q6Y2)
  7-phospho-2-dehydro-3-deoxy-D-arabino-heptonate = 3-dehydroquinate + phosphate [RHEA:21968]
Step 4 of 7: shikimate dehydrogenase (NADP(+)) (EC 1.1.1.25). Genes: aroE (T233_00400, V6QCU8)
  shikimate + NADP(+) = 3-dehydroshikimate + NADPH + H(+) [RHEA:17737]
Step 5 of 7: shikimate kinase (EC 2.7.1.71). Genes: aroK (T233_00405, V6QCV2)
  shikimate + ATP = 3-phosphoshikimate + ADP + H(+) [RHEA:13121]
Step 6 of 7: 3-phosphoshikimate 1-carboxyvinyltransferase (EC 2.5.1.19). Genes: aroA (T233_00404, V6Q6M9)
  3-phosphoshikimate + phosphoenolpyruvate = 5-O-(1-carboxyvinyl)-3-phosphoshikimate + phosphate [RHEA:21256]
Step 7 of 7: chorismate synthase (EC 4.2.3.5). Genes: aroC (T233_00403, V6Q5B1)
  5-O-(1-carboxyvinyl)-3-phosphoshikimate = chorismate + phosphate [RHEA:21020]
